Taurine and hypotaurine metabolism - Neobacillus nitrireducens OS1-33
KEGG pathway nnr00430
Organism: Neobacillus nitrireducens OS1-33 (Prokaryotes > Bacteria > Bacilli > Caryophanales)
Derived from the reference map by orthology, which does not show that the pathway is active here.
Only part of this genome's gene assignments is listed here.
Class: Metabolism > Metabolism of other amino acids

[Phosphate acetyltransferase-acetate kinase pathway, acetyl-CoA => acetate (module M00579, complete in this genome)]
(1) Acetyl-CoA <=> Acetyl phosphate. Acetyl-CoA + Orthophosphate <=> CoA + Acetyl phosphate (R00230, EC 2.3.1.8). Catalysed by putative phosphotransacetylase: RCG22_17540.
(2) Acetyl phosphate <=> Acetate. ATP + Acetate <=> ADP + Acetyl phosphate (R00315, EC 2.7.2.1). Catalysed by acetate kinase: RCG22_21150.

[Modules complete in this genome]
* Phosphate acetyltransferase-acetate kinase pathway, acetyl-CoA => acetate (M00579)
